GDP-L-fucose biosynthesis I (from GDP-D-mannose)

Organism: Boechera stricta
Source: BstrictaCyc enzyme list, placed on PMN pathways by enzyme name (computationally predicted pathway/genome database)

Steps:
1. GDP-α-D-mannose => GDP-4-dehydro-α-D-rhamnose + H2O (EC 4.2.1.47; GDPMANDEHYDRA-RXN)
   enzyme: GDP-mannose 4,6-dehydratase, encoded by Bostr.0568s0040, Bostr.6864s0129
2. GDP-4-dehydro-α-D-rhamnose => GDP-4-dehydro-6-deoxy-β-L-galactose (EC 5; FCLEPIM-RXN)
   enzyme: GDP-L-fucose synthase, encoded by Bostr.7128s0398, Bostr.10273s0028
3. GDP-4-dehydro-6-deoxy-β-L-galactose + NADPH + H+ => GDP-β-L-fucose + NADP+ (EC 1; FCLREDUCT-RXN)
   enzyme: GDP-L-fucose synthase, encoded by Bostr.7128s0398, Bostr.10273s0028

Genes (4): Bostr.0568s0040, Bostr.6864s0129, Bostr.7128s0398, Bostr.10273s0028

Identifier: PWY-66
Synonyms: GDP-L-fucose biosynthesis I (de novo synthesis)
Pathway class: GDP-sugar Biosynthesis
Linked pathways: GDP-α-D-mannose -> GDP-mannose biosynthesis; GDP-α-D-mannose -> GDP-mannose biosynthesis
Evidence in the reference record: experimental

Summary (from the reference record of this pathway):
General Information: L-Fucose is an important monosaccharide found in a diverse array of organisms. It is a carbohydrate component of bacterial lipopolysaccharides, mammalian and plant glycoproteins (such as the human antigenic glycoproteins or glycolipids of erythrocyte membranes) and various plant cell wall polysaccharides. It is found in xyloglucans and rhamnogalacturonans I and II. Fucosylation is performed by fucosyltransferases which require the activated form GDP-L-fucose (GDP-Fuc) as the donor substrate. The formation of UDP-Fuc occurs via two routes: a) a de novo synthesis route from GDP-D-mannose (this pathway), and b) a salvage pathway leading to the formation of UDP-Fuc from free L-fucose (GDP-L-fucose biosynthesis II (from L-fucose)). Key Notes on the Enzymes: The de novo synthesis of GDP-Fuc from GDP-D-mannose (GDP-Man) comprises three catalytic steps, a 4,6-dehydration, a 3,5-epimerization, and a 4-reduction. The first reaction step is catalyzed by GDP-D-mannose-4,6-dehydratase which involved the formation of the intermediate GDP-4-keto-6-deoxy-D-mannose. In Arabidopsis, the MUR1 encodes a protein which was shown to possess this catalytic activity. In Arabidopsis, E.coli and humans, the second and third reactions steps have been shown to be catalyzed by a single bifunctional polypeptide: GDP-4-keto-6-deoxymannose-3,5-epimerase-4-reductase [PMID 12881408, 9525924, 8910301]. The coexpression of Arabidopsis thaliana MUR1 and GER1 (encoding for GDP-4-keto-6-deoxymannose-3,5-epimerase-4-reductase) genes in yeast cells led to the production of GDP-Fuc from GDP-Man [PMID 12881408].
